A KEGG organism pathway
Organism: Amycolatopsis orientalis (Prokaryotes > Bacteria > Actinomycetota > Amycolatopsis)
Genes are placed on KEGG's reference pathway by orthology. The organism may not use every step.

## Reactions
* UDP-glucose => UDP-glucuronate. UDP-glucose + H2O + 2 NAD+ <=> UDP-glucuronate + 2 NADH + 2 H+ (R00286, EC 1.1.1.22). Catalysed by UDPglucose 6-dehydrogenase: SD37_41315, SD37_16230.
* L-Gulonate <=> L-Gulono-1,4-lactone. L-Gulono-1,4-lactone + H2O <=> L-Gulonate (R02933, EC 3.1.1.17). Catalysed by gluconolactonase: SD37_27720.
* L-Xylulose 5-phosphate => L-Ribulose 5-phosphate. L-Ribulose 5-phosphate <=> L-Xylulose 5-phosphate (R03244, EC 5.1.3.22). Catalysed by L-ribulose-5-phosphate 3-epimerase: SD37_30540, SD37_34085, SD37_17310.
* L-Ribulose 5-phosphate <=> D-Xylulose 5-phosphate (R05850, EC 5.1.3.4). Catalysed by L-ribulose-5-phosphate 4-epimerase: SD37_22050.
* L-Galactose => L-Galactono-1,4-lactone. L-Galactose + NAD+ <=> L-Galactono-1,4-lactone + NADH + H+ (R07675, EC 1.1.1.122). Catalysed by D-threo-aldose 1-dehydrogenase: SD37_29585.
* D-Glucuronolactone <=> D-Glucarate. D-Glucuronolactone + NAD+ + 2 H2O <=> D-Glucarate + NADH + H+ (R02957, EC 1.2.1.3). Catalysed by aldehyde dehydrogenase (NAD+): SD37_20705, SD37_36820, SD37_09460.
* D-Glucarate <=> 5-Dehydro-4-deoxy-D-glucarate. D-Glucarate <=> 5-Dehydro-4-deoxy-D-glucarate + H2O (R02752, EC 4.2.1.40). Catalysed by glucarate dehydratase: SD37_24620.
* 5-Dehydro-4-deoxy-D-glucarate <=> 2,5-Dioxopentanoate. 5-Dehydro-4-deoxy-D-glucarate <=> 2,5-Dioxopentanoate + H2O + CO2 (R02279, EC 4.2.1.41). Catalysed by 5-dehydro-4-deoxyglucarate dehydratase: SD37_24625.
* 2,5-Dioxopentanoate <=> 2-Oxoglutarate. 2,5-Dioxopentanoate + NADP+ + H2O <=> 2-Oxoglutarate + NADPH + H+ (R00264, EC 1.2.1.3). Catalysed by aldehyde dehydrogenase (NAD+): SD37_20705, SD37_36820, SD37_09460.
* D-Glucarate <=> 2-Dehydro-3-deoxy-D-glucarate. D-Glucarate <=> 2-Dehydro-3-deoxy-D-glucarate + H2O (R08056, EC 4.2.1.40). Catalysed by glucarate dehydratase: SD37_24620.
* D-Galacturonate => D-Galactaro-1,5-lactone. D-Galacturonate + NAD+ <=> D-Galactaro-1,5-lactone + NADH + H+ (R10841, EC 1.1.1.203). Catalysed by uronate dehydrogenase: SD37_24640.

This pathway is Ascorbate and aldarate metabolism - Amycolatopsis orientalis.
KEGG pathway aori00053
Class: Metabolism > Carbohydrate metabolism
